Organism: Nitrincola iocasae KXZD1103, genome GCF_008727795.1 (Gammaproteobacteria); 4 of 6 orthologous groups of one pathway present.

- PpsA, Phosphoenolpyruvate synthase/pyruvate phosphate dikinase (COG0574; EC 2.7.9.1;EC 2.7.9.2): F5I99_RS09985 (WP_151055604.1, 789 aa)
  pyruvate + phosphate + ATP = phosphoenolpyruvate + AMP + diphosphate + H(+); pyruvate + ATP + H2O = phosphoenolpyruvate + AMP + phosphate + 2 H(+)
- PckA, Phosphoenolpyruvate carboxykinase, ATP-dependent (COG1866; EC 4.1.1.49): F5I99_RS00945 (WP_151053243.1, 515 aa)
  oxaloacetate + ATP = phosphoenolpyruvate + ADP + CO2
- Fbp, Fructose-1,6-bisphosphatase (COG0158; EC 3.1.3.11): F5I99_RS03225 (WP_151053624.1, 324 aa), F5I99_RS09400 (WP_151055394.1, 363 aa)
  beta-D-fructose 1,6-bisphosphate + H2O = beta-D-fructose 6-phosphate + phosphate
- SuhB, Archaeal fructose-1,6-bisphosphatase (COG0483; EC 3.1.3.11): F5I99_RS10210 (WP_151055686.1, 259 aa), F5I99_RS14575 (WP_225307426.1, 266 aa)
  beta-D-fructose 1,6-bisphosphate + H2O = beta-D-fructose 6-phosphate + phosphate
Not found in this genome: PckG (COG1274), FbpC (COG3855)

Pathway or system: Gluconeogenesis.
